Pathway: Benzoate degradation - Telmatocola sphagniphila
KEGG pathway tsph00362
Organism: Telmatocola sphagniphila (Prokaryotes > Bacteria > Planctomycetota > Telmatocola)
The steps and any description are KEGG's general ones. This genome's genes are matched to them by orthology.
Class: Metabolism > Xenobiotics biodegradation and metabolism

[Reactions]
* Cyclohexane-1-carboxylate => trans-4-Hydroxycyclohexanecarboxylate. Cyclohexane-1-carboxylate + 2 Reduced ferredoxin + Oxygen + 2 H+ <=> trans-4-Hydroxycyclohexanecarboxylate + 2 Oxidized ferredoxin + H2O (R13327, EC 1.14.15.40). Catalysed by ferredoxin, 2Fe-2S: KIH39_22170.
* 3,4-Dihydroxybenzoate => 3-Carboxy-cis,cis-muconate. 3,4-Dihydroxybenzoate + Oxygen <=> 3-Carboxy-cis,cis-muconate (R01631, EC 1.13.11.3). Catalysed by protocatechuate 3,4-dioxygenase, beta subunit: KIH39_18930.
* Acetoacetyl-CoA => Acetyl-CoA. 2 Acetyl-CoA <=> CoA + Acetoacetyl-CoA (R00238, EC 2.3.1.9). Catalysed by acetyl-CoA C-acetyltransferase: KIH39_03600.

[Compounds on the reference map, across all species]
Pyruvate; Acetyl-CoA; Oxaloacetate; Acetaldehyde; Catechol; Succinyl-CoA; Phenol; 4-Hydroxybenzoate; Benzoate; 2,3-Dihydroxybenzoate; 3,4-Dihydroxybenzoate; Acetoacetyl-CoA; Benzoyl-CoA; Glutaryl-CoA; Hydroquinone; 3-Hydroxybenzoate; 2-Hydroxy-2,4-pentadienoate; 2,5-Dihydroxybenzoate; 2-Hydroxymuconate semialdehyde; 3-Oxoadipate; Crotonoyl-CoA; Pimeloyl-CoA; (S)-3-Hydroxybutanoyl-CoA; 3-Carboxy-cis,cis-muconate; 2-Carboxy-2,5-dihydro-5-oxofuran-2-acetate; Benzene; Resorcinol; 2-Maleylacetate; 3-Oxoadipyl-CoA; Glutaconyl-1-CoA; cis,cis-Muconate; 2-Hydroxymuconate; 4-Methoxybenzoate; Benzene-1,2,4-triol; 4-Hydroxybenzoyl-CoA; gamma-Oxalocrotonate; 2-Oxo-2,3-dihydrofuran-5-acetate; 4-Hydroxy-2-oxopentanoate; 2-Pyrone-4,6-dicarboxylate; 3-Hydroxy-cis,cis-muconate; 4-Oxocyclohexanecarboxylate; cis-1,2-Dihydrobenzene-1,2-diol; 4-Carboxy-4-hydroxy-2-oxoadipate; (1E,3E)-4-Hydroxybuta-1,3-diene-1,2,4-tricarboxylate; trans-4-Hydroxycyclohexanecarboxylate; (1E)-4-Oxobut-1-ene-1,2,4-tricarboxylate; 3-Carboxy-2-hydroxymuconate semialdehyde; 4-Carboxy-2-hydroxymuconate semialdehyde; 3-Carboxy-2,5-dihydro-5-oxofuran-2-acetate; 2-Hydroxy-2-hydropyrone-4,6-dicarboxylate; Parapyruvate; 4-Methylene-2-oxoglutarate; (1R,6S)-1,6-Dihydroxycyclohexa-2,4-diene-1-carboxylate; Cyclohexa-1,5-diene-1-carbonyl-CoA; 2-Aminobenzenesulfonate; 3-Sulfocatechol; 3-Hydroxypimeloyl-CoA; 3-Oxopimeloyl-CoA; 6-Carboxyhex-2-enoyl-CoA; 6-Hydroxycyclohex-1-ene-1-carbonyl-CoA; Cyclohexa-2,5-diene-1-carbonyl-CoA; Cyclohexa-1,4-diene-1-carbonyl-CoA; Cyclohex-1-ene-1-carbonyl-CoA; 2-Hydroxycyclohexane-1-carbonyl-CoA; 2-Oxocyclohexane-1-carbonyl-CoA; 6-Oxocyclohex-1-ene-1-carbonyl-CoA; Cyclohexane-1-carboxylate; Cyclohexane-1-carbonyl-CoA; 5-Carboxy-2-pentenoyl-CoA; (S)-5-Oxo-2,5-dihydrofuran-2-acetate; 3,4-Didehydroadipyl-CoA; 3,4-Didehydroadipyl-CoA semialdehyde; 2,3-Epoxy-2,3-dihydrobenzoyl-CoA; 2,6-Dihydroxybenzoate; cis-4-Hydroxycyclohexane-1-carboxylate; 4-Oxocyclohex-2-ene-1-carboxylate; 4-Oxocyclohex-2,5-dienecarboxylate

[Related pathways]
* Glycolysis / Gluconeogenesis; Citrate cycle (TCA cycle); Tyrosine metabolism; Phenylalanine metabolism; Chlorocyclohexane and chlorobenzene degradation; Aminobenzoate degradation; Folate biosynthesis
